RNA processing > ribonuclease activities > RNA-dependent RNase P complex
Pisum sativum, MapMan bin assignment (PLAZA 5.0)

Identifier: 16.6.3
Parent bin: RNA processing > ribonuclease activities
Child terms with annotated genes: RNA processing > ribonuclease activities > RNA-dependent RNase P complex > component POP1 (2); RNA processing > ribonuclease activities > RNA-dependent RNase P complex > component RPP30/POP2 (1); RNA processing > ribonuclease activities > RNA-dependent RNase P complex > component RPP38/POP3 (1); RNA processing > ribonuclease activities > RNA-dependent RNase P complex > component RPP29/POP4 (2); RNA processing > ribonuclease activities > RNA-dependent RNase P complex > component RPP14/POP5 (2); RNA processing > ribonuclease activities > RNA-dependent RNase P complex > component RPP25/POP6 or RPP20/POP7 (3); RNA processing > ribonuclease activities > RNA-dependent RNase P complex > component RPP21 (3)

RNA processing > ribonuclease activities > RNA-dependent RNase P complex > component POP1 (2):
- Psat4g209760
- Psat7g259120

RNA processing > ribonuclease activities > RNA-dependent RNase P complex > component RPP30/POP2 (1):
Psat5g282040

RNA processing > ribonuclease activities > RNA-dependent RNase P complex > component RPP38/POP3 (1):
Psat7g015240

RNA processing > ribonuclease activities > RNA-dependent RNase P complex > component RPP29/POP4 (2):
- Psat0s769g0080
- Psat4g011240

RNA processing > ribonuclease activities > RNA-dependent RNase P complex > component RPP14/POP5 (2):
- Psat2g060440
- Psat2g148960

RNA processing > ribonuclease activities > RNA-dependent RNase P complex > component RPP25/POP6 or RPP20/POP7 (3):
- Psat5g064200
- Psat5g064240
- Psat3g143840

RNA processing > ribonuclease activities > RNA-dependent RNase P complex > component RPP21 (3):
- Psat0s5346g0040
- Psat1g061240
- Psat7g254600
